The activation of arylsulfatases

Organism: Mus musculus
Source: Reactome R-MMU-1663150

Inferred computationally, by protein orthology, from the curated human pathway; names of forms and residue numbers follow that pathway's proteins.

PMID: 17558559, 16124866

Parent pathway: Gamma carboxylation, hypusinylation, hydroxylation, and arylsulfatase activation

Steps (the source gives no order; links and order are inferred where one step's product is used by another):

1. SUMF2 binds SUMF1, inhibiting SUMF1-mediated activation of arylsulfatases
Inputs: SUMF2 + SUMF1
Outputs: SUMF1:SUMF2
Location: endoplasmic reticulum lumen
Catalyst: SUMF2, enzyme inhibitor activity
Where:
  SUMF1:SUMF2 = complex of SUMF2, SUMF1
PMID: 15708861, 15962010, 18508857, 27909074
Followed by: step 2

2. SUMF1 mediates the oxidation of cysteine to formylglycine, producing active arylsulfatases
Inputs: ARS + NAD
Outputs: active ARS + H+ + NADH + H2S
Location: endoplasmic reticulum lumen
Catalyst: SUMF1, oxidoreductase activity (EC 1)
Negative regulators: SUMF1:SUMF2
Where:
  ARS = any of ARSA dimer, ARSB, ARSG, ARSI, ARSJ, ARSK, STS
  ARSA dimer = complex of ARSA(19-444) (Arsa), ARSA(448-507) (Arsa)
  active ARS = any of active ARSA:Ca2+, OxA-ARSB (Arsb), OxA-ARSG (Arsg), OxA-ARSI (Arsi), OxA-ARSJ (Arsj), OxA-ARSK (Arsk), OxA-STS (Sts)
  active ARSA:Ca2+ = complex of ARSA(448-507) (Arsa), Ca2+, OxA-ARSA(19-444) (Arsa)
  OxA-ARSA(19-444) (Arsa): with L-3-oxoalanine (Ser) at 69
  OxA-ARSB (Arsb): with L-3-oxoalanine (Ser) at 91
  OxA-ARSG (Arsg): with L-3-oxoalanine (Ser) at 84
  OxA-ARSI (Arsi): with L-3-oxoalanine (Ser) at 93
  OxA-ARSJ (Arsj): with L-3-oxoalanine (Ser) at 122
  OxA-ARSK (Arsk): with L-3-oxoalanine (Ser) at 90
  OxA-STS (Sts): with L-3-oxoalanine (Ser) at 75
  H2S = hydrosulfide
PMID: 12757706, 14563551, 9699462, 15657036, 16368756, 12757705, 8681943
Leads on, in another pathway, to: M6PR transports activated ARSA to the lysosome (in Glycosphingolipid catabolism)

Members (9): Arsa, Arsb, Arsg, Arsi, Arsj, Arsk, Sts, Sumf1, Sumf2